(R)-pantothenate biosynthesis in Pedobacter ginsengisoli

Class: Cofactor biosynthesis. Proteins placed by automatic annotation (unreviewed entries).

Sub-pathway: (R)-pantoate from 3-methyl-2-oxobutanoate
Step 1 of 2: 3-methyl-2-oxobutanoate hydroxymethyltransferase (EC 2.1.2.11). Genes: panB (CPT03_21685, A0A2D1UBC3)
  (6R)-5,10-methylene-5,6,7,8-tetrahydrofolate + 3-methyl-2-oxobutanoate + H2O = 2-dehydropantoate + (6S)-5,6,7,8-tetrahydrofolate [RHEA:11824]

Sub-pathway: beta-alanine from L-aspartate
Step 1 of 1: aspartate 1-decarboxylase (EC 4.1.1.11). Genes: panD (CPT03_19445, A0A2D1UAA0)
  L-aspartate + H(+) = beta-alanine + CO2 [RHEA:19497]

Sub-pathway: (R)-pantothenate from (R)-pantoate and beta-alanine
Step 1 of 1: pantoate--beta-alanine ligase (AMP-forming) (EC 6.3.2.1). Genes: panC (CPT03_19440, A0A2D1UA50)
  (R)-pantoate + beta-alanine + ATP = (R)-pantothenate + AMP + diphosphate + H(+) [RHEA:10912]
